Organism: Dysosmobacter welbionis. Proteins placed by automatic annotation (unreviewed entries).

Member: phosphatidylglycerol--prolipoprotein diacylglyceryl transferase (EC 2.5.1.145). Genes: lgt (EIO64_16300, A0A4D7ASU4)
  L-cysteinyl-[prolipoprotein] + a 1,2-diacyl-sn-glycero-3-phospho-(1'-sn-glycerol) = an S-1,2-diacyl-sn-glyceryl-L-cysteinyl-[prolipoprotein] + sn-glycerol 1-phosphate + H(+) [RHEA:56712]

Pathway: lipoprotein biosynthesis (diacylglyceryl transfer) (protein modification) in Dysosmobacter welbionis.
